Pathway: Pentose phosphate pathway - Fomitiporia mediterranea
KEGG pathway fme00030
Organism: Fomitiporia mediterranea (Eukaryotes > Fungi > Basidiomycetes > Agaricomycetes)
Genes are placed on KEGG's reference pathway by orthology. The organism may not use every step.
Class: Metabolism > Carbohydrate metabolism

The pentose phosphate pathway is a process of glucose turnover that produces NADPH as reducing equivalents and pentoses as essential parts of nucleotides. There are two different phases in the pathway. One is irreversible oxidative phase in which glucose-6P is converted to ribulose-5P by oxidative decarboxylation, and NADPH is generated. The other is reversible non-oxidative phase in which phosphorylated sugars are interconverted to generate xylulose-5P, ribulose-5P, and ribose-5P. Phosphoribosyl pyrophosphate (PRPP) formed from ribose-5P is an activated compound used in the biosynthesis of histidine and purine/pyrimidine nucleotides. This pathway map also shows the Entner-Doudoroff pathway where 6-P-gluconate is dehydrated and then cleaved into pyruvate and glyceraldehyde-3P.

Pentose phosphate pathway, oxidative phase, glucose-6P => ribulose-5P (module M00006, complete in this genome):
1) beta-D-Glucose 6-phosphate => D-Glucono-1,5-lactone 6-phosphate. beta-D-Glucose 6-phosphate + NADP+ <=> D-Glucono-1,5-lactone 6-phosphate + NADPH + H+ (R02736, EC 1.1.1.363, 1.1.1.49). Catalysed by glucose-6-phosphate 1-dehydrogenase: FOMMEDRAFT_21613. Alternatively: beta-D-Glucose 6-phosphate + NAD+ <=> D-Glucono-1,5-lactone 6-phosphate + NADH + H+ (R10907, EC 1.1.1.363). Catalysed by glucose-6-phosphate 1-dehydrogenase: FOMMEDRAFT_21613.
2) D-Glucono-1,5-lactone 6-phosphate => 6-Phospho-D-gluconate. D-Glucono-1,5-lactone 6-phosphate + H2O <=> 6-Phospho-D-gluconate (R02035, EC 3.1.1.31). Catalysed by 6-phosphogluconolactonase: FOMMEDRAFT_106440.
3) 6-Phospho-D-gluconate => D-Ribulose 5-phosphate. 6-Phospho-D-gluconate + NADP+ <=> D-Ribulose 5-phosphate + CO2 + NADPH + H+ (R01528, EC 1.1.1.44). Catalysed by 6-phosphogluconate dehydrogenase: FOMMEDRAFT_83239. Alternatively: 6-Phospho-D-gluconate + NAD+ <=> D-Ribulose 5-phosphate + CO2 + NADH + H+ (R10221, EC 1.1.1.343). Catalysed by 6-phosphogluconate dehydrogenase: FOMMEDRAFT_83239.

Pentose phosphate pathway (Pentose phosphate cycle) (module M00004, partly present):
1) beta-D-Glucose 6-phosphate => D-Glucono-1,5-lactone 6-phosphate. Reaction R02736 (FOMMEDRAFT_21613), as in step 1 of module M00006. Alternatively: Reaction R10907 (FOMMEDRAFT_21613), as in step 1 of module M00006.
2) D-Glucono-1,5-lactone 6-phosphate => 6-Phospho-D-gluconate. Reaction R02035 (FOMMEDRAFT_106440), as in step 2 of module M00006.
3) 6-Phospho-D-gluconate => D-Ribulose 5-phosphate. Reaction R01528 (FOMMEDRAFT_83239), as in step 3 of module M00006. Alternatively: Reaction R10221 (FOMMEDRAFT_83239), as in step 3 of module M00006.
4) D-Ribulose 5-phosphate <=> D-Xylulose 5-phosphate (R01529, EC 5.1.3.1). Catalysed by ribulose-phosphate 3-epimerase: FOMMEDRAFT_82824.
5) From the product of step 3: D-Ribulose 5-phosphate <=> D-Ribose 5-phosphate. D-Ribose 5-phosphate <=> D-Ribulose 5-phosphate (R01056, EC 5.3.1.6). Catalysed by ribose 5-phosphate isomerase A: FOMMEDRAFT_116372.
6) D-Ribose 5-phosphate + D-Xylulose 5-phosphate <=> Sedoheptulose 7-phosphate + D-Glyceraldehyde 3-phosphate. Reaction R01641. No gene is listed for this step.
7) Sedoheptulose 7-phosphate + D-Glyceraldehyde 3-phosphate <=> D-Erythrose 4-phosphate + D-Fructose 6-phosphate (R08575, EC 2.2.1.2). Catalysed by transaldolase: FOMMEDRAFT_144337.
8) D-Erythrose 4-phosphate + D-Xylulose 5-phosphate <=> D-Fructose 6-phosphate + D-Glyceraldehyde 3-phosphate. Reaction R01067. No gene is listed for this step.
9) D-Fructose 6-phosphate <=> alpha-D-Glucose 6-phosphate. alpha-D-Glucose 6-phosphate <=> D-Fructose 6-phosphate (R13199, EC 5.3.1.9). Catalysed by glucose-6-phosphate isomerase: FOMMEDRAFT_26365.
10) alpha-D-Glucose 6-phosphate <=> beta-D-Glucose 6-phosphate (R02739, EC 5.3.1.9). Catalysed by glucose-6-phosphate isomerase: FOMMEDRAFT_26365.

Formaldehyde assimilation, ribulose monophosphate pathway (module M00345, partly present):
1) D-Ribulose 5-phosphate + Formaldehyde <=> D-arabino-Hex-3-ulose 6-phosphate. Reaction R05338. No gene is listed for this step.
2) D-arabino-Hex-3-ulose 6-phosphate <=> D-Fructose 6-phosphate. Reaction R05339. No gene is listed for this step.
3) D-Fructose 6-phosphate => D-Fructose 1,6-bisphosphate. ATP + D-Fructose 6-phosphate <=> ADP + D-Fructose 1,6-bisphosphate (R00756, EC 2.7.1.11). Catalysed by 6-phosphofructokinase 1: FOMMEDRAFT_75740.
4) D-Fructose 1,6-bisphosphate <=> D-Glyceraldehyde 3-phosphate. D-Fructose 1,6-bisphosphate <=> Glycerone phosphate + D-Glyceraldehyde 3-phosphate (R01068, EC 4.1.2.13). Catalysed by fructose-bisphosphate aldolase, class I: FOMMEDRAFT_170809; fructose-bisphosphate aldolase, class II: FOMMEDRAFT_112333, FOMMEDRAFT_16793.

Further reactions:
  D-Ribose 5-phosphate <=> 5-Phospho-alpha-D-ribose 1-diphosphate. ATP + D-Ribose 5-phosphate <=> AMP + 5-Phospho-alpha-D-ribose 1-diphosphate (R01049, EC 2.7.6.1). Catalysed by ribose-phosphate pyrophosphokinase: FOMMEDRAFT_140065, FOMMEDRAFT_153621.
  D-Xylulose 5-phosphate => D-Glyceraldehyde 3-phosphate. D-Xylulose 5-phosphate + Orthophosphate <=> Acetyl phosphate + D-Glyceraldehyde 3-phosphate + H2O (R01621, EC 4.1.2.9). Catalysed by xylulose-5-phosphate/fructose-6-phosphate phosphoketolase: FOMMEDRAFT_138699.
  D-Fructose 1,6-bisphosphate => D-Fructose 6-phosphate. D-Fructose 1,6-bisphosphate + H2O <=> D-Fructose 6-phosphate + Orthophosphate (R00762, EC 3.1.3.11). Catalysed by fructose-1,6-bisphosphatase I: FOMMEDRAFT_78781.
  alpha-D-Glucose 6-phosphate <=> beta-D-Fructose 6-phosphate (R02740, EC 5.3.1.9). Catalysed by glucose-6-phosphate isomerase: FOMMEDRAFT_26365.
  D-Gluconic acid => 6-Phospho-D-gluconate. ATP + D-Gluconic acid <=> ADP + 6-Phospho-D-gluconate (R01737, EC 2.7.1.12). Catalysed by gluconokinase: FOMMEDRAFT_118616.
  D-Glucono-1,5-lactone => D-Gluconic acid. D-Glucono-1,5-lactone + H2O <=> D-Gluconic acid (R01519, EC 3.1.1.17). Catalysed by gluconolactonase: FOMMEDRAFT_164641, FOMMEDRAFT_25046.
  alpha-D-Ribose 1-phosphate <=> D-Ribose 5-phosphate (R01057, EC 5.4.2.2). Catalysed by phosphoglucomutase: FOMMEDRAFT_127398.

Modules complete in this genome:
  PRPP biosynthesis, ribose-5P => PRPP (M00005)
  Pentose phosphate pathway, oxidative phase, glucose-6P => ribulose-5P (M00006)
